Purine nucleoside salvage in Gigaspora margarita

Class: Purine metabolism. Proteins placed by automatic annotation (unreviewed entries).

Member: purine-nucleoside phosphorylase (EC 2.4.2.1). Genes: F8M41_002244 (A0A8H4A9E1), F8M41_004101 (A0A8H4ES06)
  a purine D-ribonucleoside + phosphate = a purine nucleobase + alpha-D-ribose 1-phosphate [RHEA:19805]
